A KEGG organism pathway
Organism: Staphylococcus argenteus (Prokaryotes > Bacteria > Bacilli > Staphylococcus)
Derived from the reference map by orthology, which does not show that the pathway is active here.

[Interactions and regulation (reference wiring, genes placed by orthology)]
Key: -> activation, -| inhibition, => induced expression, =| repressed expression, --- binding, -+- dissociation, ..> indirect effect, -/- lost interaction, ... state change.
SAMSHR1132_18590 [agrD] is linked to SAMSHR1132_18600 [agrC] via AIP-1/AIP-2/AIP-3
SAMSHR1132_18600 [agrC] -> SAMSHR1132_18610 [agrA] (phosphorylation)
SAMSHR1132_18610 [agrA] => SAMSHR1132_18610 [agrA]; SAMSHR1132_18600 [agrC]; SAMSHR1132_18590 [agrD]; SAMSHR1132_18580 [agrB]; SAMSHR1132_18561 [hld]; SAMSHR1132_03964 [psmA1_2]/SAMSHR1132_03963 [psmA1_2]/SAMSHR1132_03962 [psmA3]; SAMSHR1132_10150 [psmB]/SAMSHR1132_10160 [psmB]
SAMSHR1132_19570 [luxS] is linked to R-THMF (relation type not given)
SAMSHR1132_18580 [agrB] is linked to SAMSHR1132_18600 [agrC] via GBAP
SAMSHR1132_18610 [agrA] => SAMSHR1132_08970 [sspA]

[Genes]
SAMSHR1132_19570: S-ribosylhomocysteine lyase [K07173; EC 4.4.1.21]
SAMSHR1132_11460: Host factor-I protein Hfq, putative [K03666]
SAMSHR1132_12100: anthranilate synthase component I [K01657; EC 4.1.3.27]
SAMSHR1132_12110: anthranilate synthase component II [K01658; EC 4.1.3.27]
SAMSHR1132_19040: response regulator protein [K07667]
SAMSHR1132_07340: putative N-acylhomoserine lactonase [K13075; EC 3.1.1.81]
SAMSHR1132_01990: putative acyl-CoA synthetase [K01897; EC 6.2.1.3]
SAMSHR1132_16180: bifunctional riboflavin biosynthesis protein [K11752; EC 3.5.4.26, 1.1.1.193]
SAMSHR1132_05610: putative membrane protein [K09936]
SAMSHR1132_18590: autoinducer peptide precursor [K07800]
SAMSHR1132_18580: Accessory gene regulator protein B [K07813]
SAMSHR1132_18600: autoinducer sensor protein [K07706; EC 2.7.13.3]
SAMSHR1132_18610: accessory gene regulator protein A [K07707]
SAMSHR1132_18561: delta-hemolysin precursor [K11039]
SAMSHR1132_03964: cytosolic toxin PSM alpha1 [K20335]
SAMSHR1132_03963: cytosolic toxin PSM alpha2 [K20335]
SAMSHR1132_03962: cytosolic toxin PSM alpha3 [K20336]
SAMSHR1132_10150: cytolytic toxin PSM beta1 [K20337]
SAMSHR1132_10160: antibacterial protein [K20337]
SAMSHR1132_16120: repressor of toxins [K20338]
SAMSHR1132_08380: transport system extracellular binding lipoprotein [K15580]
SAMSHR1132_08340: putative oligopeptide transport system permease protein [K15581]
SAMSHR1132_08350: putative oligopeptide transport system permease protein [K15582]
SAMSHR1132_08360: putative oligopeptide transport ATP-binding protein [K15583]
SAMSHR1132_08370: putative oligopeptide transport ATP-binding protein [K10823]
SAMSHR1132_01740: RGD-containing lipoprotein [K02035]
SAMSHR1132_02060: putative extracellular solute-binding lipoprotein [K02035]
SAMSHR1132_08390: transport system extracellular binding lipoprotein [K02035]
SAMSHR1132_01720: putative transport system permease [K02033]
SAMSHR1132_08420: putative oligopeptide transport system permease protein [K02033]
SAMSHR1132_12240: putative oligopeptide transport system permease [K02033]
SAMSHR1132_01730: putative transport system permease [K02034]
SAMSHR1132_08430: putative oligopeptide transport system permease protein [K02034]
SAMSHR1132_12230: putative oligopeptide transport system permease [K02034]
SAMSHR1132_01710: ABC transporter ATP-binding protein [K02031]
SAMSHR1132_08400: putative oligopeptide transport ATP-binding protein [K02031]
SAMSHR1132_12220: putative oligopeptide transporter ATPase [K02031]
SAMSHR1132_08410: putative oligopeptide transport ATP-binding protein [K02032]
SAMSHR1132_12210: putative oligopeptide transporter ATPase [K02032]
SAMSHR1132_20240: tagatose 1,6-diphosphate aldolase [K01635; EC 4.1.2.40]
SAMSHR1132_19140: Membrane protein oxaA [K03217]
SAMSHR1132_08970: glutamyl endopeptidase [K01318; EC 3.4.21.19]
SAMSHR1132_08720: ComK family protein [K02250]
SAMSHR1132_14730: putative protein-export membrane protein [K12257]
SAMSHR1132_04790: preprotein translocase SecE subunit [K03073]
SAMSHR1132_07240: Probable protein-export membrane protein secG [K03075]
SAMSHR1132_20560: preprotein translocase SecY subunit [K03076]
SAMSHR1132_24770: preprotein translocase SecY subunit-like protein [K03076]
SAMSHR1132_14740: putative exported protein [K03210]
SAMSHR1132_06980: preprotein translocase SecA subunit [K03070; EC 7.4.2.8]
SAMSHR1132_24730: Protein translocase subunit secA 2 [K03070; EC 7.4.2.8]
SAMSHR1132_10760: putative cell division protein [K03110]
SAMSHR1132_10780: signal recognition particle protein [K03106; EC 3.6.5.4]
SAMSHR1132_17840: phospholipase C precursor (pseudogene) [K01114; EC 3.1.4.3]

The pathway described above: Quorum sensing - Staphylococcus argenteus
KEGG pathway suh02024
Class: Cellular Processes > Cellular community - prokaryotes
